Menaquinone biosynthesis in Candidatus Nitrosopumilus sediminis

Class: Quinol/quinone metabolism. Proteins placed by automatic annotation (unreviewed entries).

Member: cyclic dehypoxanthinyl futalosine synthase (EC 1.21.98.1). Genes: mqnC (NSED_02810, K0B8B7)
  dehypoxanthine futalosine + S-adenosyl-L-methionine = cyclic dehypoxanthinylfutalosinate + 5'-deoxyadenosine + L-methionine + H(+) [RHEA:33083]
Member: 5,8-dihydroxy-2-naphthoate synthase (EC 4.1.99.29). Genes: mqnD (NSED_04070, K0BC68)
  cyclic dehypoxanthinylfutalosinate = 1,4-dihydroxy-6-naphthoate + dihydroxyacetone [RHEA:33087]
Other members. Genes: NSED_05245 (K0B9K7)
